Organism: Christensenella minuta. Proteins placed by automatic annotation (unreviewed entries).

Sub-pathway: phosphatidylglycerol from CDP-diacylglycerol
Step 1 of 2: CDP-diacylglycerol--glycerol-3-phosphate 1-phosphatidyltransferase (EC 2.7.8.5). Genes: HMPREF3293_02375 (A0A136Q3B9)
  a CDP-1,2-diacyl-sn-glycerol + sn-glycerol 3-phosphate = a 1,2-diacyl-sn-glycero-3-phospho-(1'-sn-glycero-3'-phosphate) + CMP + H(+) [RHEA:12593]

Pathway: phosphatidylglycerol biosynthesis (phospholipid metabolism) in Christensenella minuta.
